Riboflavin biosynthesis in Thermoflavifilum aggregans

Class: Cofactor biosynthesis. Proteins placed by automatic annotation (unreviewed entries).

Sub-pathway: 2-hydroxy-3-oxobutyl phosphate from D-ribulose 5-phosphate
Step 1 of 1: 3,4-dihydroxy-2-butanone-4-phosphate synthase (EC 4.1.99.12); GTP cyclohydrolase II (EC 3.5.4.25). Genes: ribBA (BXY57_1939, A0A2M9CWS7)
  D-ribulose 5-phosphate = (2S)-2-hydroxy-3-oxobutyl phosphate + formate + H(+) [RHEA:18457]
  GTP + 4 H2O = 2,5-diamino-6-hydroxy-4-(5-phosphoribosylamino)-pyrimidine + formate + 2 phosphate + 3 H(+) [RHEA:23704]

Sub-pathway: 5-amino-6-(D-ribitylamino)uracil from GTP
Step 2 of 4: diaminohydroxyphosphoribosylaminopyrimidine deaminase (EC 3.5.4.26); 5-amino-6-(5-phosphoribosylamino)uracil reductase (EC 1.1.1.193). Genes: BXY57_1806 (A0A2M9CWC5)
  2,5-diamino-6-hydroxy-4-(5-phosphoribosylamino)-pyrimidine + H2O + H(+) = 5-amino-6-(5-phospho-D-ribosylamino)uracil + NH4(+) [RHEA:21868]
  5-amino-6-(5-phospho-D-ribitylamino)uracil + NADP(+) = 5-amino-6-(5-phospho-D-ribosylamino)uracil + NADPH + H(+) [RHEA:17845]

Sub-pathway: riboflavin from 2-hydroxy-3-oxobutyl phosphate and 5-amino-6-(D-ribitylamino)uracil
Step 1 of 2: 6,7-dimethyl-8-ribityllumazine synthase (EC 2.5.1.78). Genes: ribH (BXY57_1111, A0A2M9CUC9)
  (2S)-2-hydroxy-3-oxobutyl phosphate + 5-amino-6-(D-ribitylamino)uracil = 6,7-dimethyl-8-(1-D-ribityl)lumazine + phosphate + 2 H2O + H(+) [RHEA:26152]
